# DNA damage response > nucleotide excision repair (NER) > multi-functional TFIIh complex > CAK kinase module > cyclin-dependent kinase subunit

Organism: Ceratophyllum demersum
Source: MapMan bin assignment (PLAZA 5.0)

Genes assigned to this bin (2):
- CDE11G0389
- CDE05G1124

Identifier: 14.6.3.1.3
Parent bin: DNA damage response > nucleotide excision repair (NER) > multi-functional TFIIh complex > CAK kinase module
